Gut microbiome atlas model msp_1385: Streptomycin biosynthesis
Organism: unclassified Blautia (metagenomic species pangenome msp_1385)
3 reactions.
The model file names no subsystems; reactions are grouped by the subsystem or pathway that their identifiers have in BiGG, VMH, KEGG or MetaCyc, so a group may be only a fragment of its pathway.

1. ATP:D-glucose 6-phosphotransferase, EC 2.7.1.1, 2.7.1.2
   ATP + D-Glucose -> ADP + D-glucose-6-phosphate  (cytosol)

2. dTDP-4-dehydro-6-deoxy-D-glucose 3,5-epimerase, EC 5.1.3.13
   dTDP-4-oxo-6-deoxy-D-glucose <-> dTDP-4-oxo-L-rhamnose  (cytosol)

3. dTDP-6-deoxy-L-mannose:NADP+ 4-oxidoreductase, EC 1.1.1.133
   NADPH + H+ + dTDP-4-oxo-L-rhamnose -> NADP + dTDP-rhamnose  (cytosol)